Organism: Mus musculus (translated from human by orthology)
Evidence: text mining, prediction, high-throughput screens or automatic expansion of pathway diagrams; not curated as such by hand

Text-mined or predicted regulation:
- Ezh2 (Histone-lysine N-methyltransferase EZH2) induces transcription of [this gene product] [ExTRI; PMID 18704159, 19053175, 20368440, 20634887, 21512140, 22072987, 22179855, 22312437, 23424038, 23788032, 23932971, 24018208, 24032713, 24652950, 24737471, 24928441]
- Kdm5a (Lysine-specific demethylase 5A) induces transcription of [this gene product] [ExTRI; PMID 20406991, 20644511, 21604327]
- Kdm5b (Lysine-specific demethylase 5B) induces transcription of [this gene product] [ExTRI; PMID 21448134, 22371483, 23970103]
- Kmt2a (Histone-lysine N-methyltransferase 2A) induces transcription of [this gene product] [ExTRI; PMID 19212323, 23399917, 23629655]
- Mbd2 (Methyl-CpG-binding domain protein 2) induces transcription of [this gene product] [ExTRI; PMID 20644511, 20714105, 23970103]
- Tcf12 (Transcription factor 12) induces transcription of [this gene product] [ExTRI, ReMap, DoRothEA confidence D; PMID 22285863, 23166525, 24587342]
- Dnmt1 (DNA (cytosine-5)-methyltransferase 1) induces transcription of [this gene product] [ExTRI; PMID 18704159, 21150308]
- Gata4 (Transcription factor GATA-4) induces transcription of [this gene product] [ExTRI; PMID 19053175, 21379568]
- Kdm5c (Lysine-specific demethylase 5C) induces transcription of [this gene product] [ExTRI; PMID 17320160, 23545502]
- Sp7 (Transcription factor Sp7) induces transcription of [this gene product] [ExTRI; PMID 21604327, 24106268]
- Ascl1 (Achaete-scute homolog 1) induces transcription of [this gene product] [ExTRI; PMID 20506217]
- Ascl2 (Achaete-scute homolog 2) induces transcription of [this gene product] [ExTRI; PMID 22904080]
- Atoh8 (Transcription factor Atoh8) induces transcription of [this gene product] [ExTRI; PMID 21676531]
- Dlx2 (Homeobox protein DLX-2) induces transcription of [this gene product] [ExTRI; PMID 19212323]
- Dnmt3b (DNA (cytosine-5)-methyltransferase 3B) induces transcription of [this gene product] [ExTRI; PMID 18704159]
- Esr1 (Estrogen receptor) induces transcription of [this gene product] [ExTRI, PAZAR, ReMap, DoRothEA confidence B; PMID 24632205]
- Foxa1 (Hepatocyte nuclear factor 3-alpha) regulates transcription of [this gene product] [PAZAR, DoRothEA confidence D; PMID 21572391]
- Hoxd4 (Homeobox protein Hox-D4) induces transcription of [this gene product] [ExTRI; PMID 19232136]
- Id1 (DNA-binding protein inhibitor ID-1) induces transcription of [this gene product] [ExTRI; PMID 21876767]
- Irf1 (Interferon regulatory factor 1) induces transcription of [this gene product] [ExTRI, ReMap, DoRothEA confidence D; PMID 22002246]
- Irf8 (Interferon regulatory factor 8) induces transcription of [this gene product] [ExTRI; PMID 18242011]
- Klf11 (Krueppel-like factor 11) induces transcription of [this gene product] [ExTRI; PMID 22318730]
- Mef2a (Myocyte-specific enhancer factor 2A) induces transcription of [this gene product] [ExTRI; PMID 21379568]
- Neurod4 (Neurogenic differentiation factor 4) induces transcription of [this gene product] [ExTRI; PMID 24588869]
- Nfatc1 induces transcription of [this gene product] [ExTRI; PMID 21735477]
- Nfe2l2 (Nuclear factor erythroid 2-related factor 2) induces transcription of [this gene product] [ExTRI; PMID 24928441]
- Nfkb1 (Nuclear factor NF-kappa-B p105 subunit) induces transcription of [this gene product] [ExTRI; PMID 21357467]
- Nfya (Nuclear transcription factor Y subunit alpha) induces transcription of [this gene product] [ExTRI; PMID 18446193]
- Nkx2-5 (Homeobox protein Nkx-2.5) induces transcription of [this gene product] [ExTRI; PMID 21379568]
- Nr1h4 (Bile acid receptor) induces transcription of [this gene product] [ExTRI; PMID 21330447]
- Otx2 induces transcription of [this gene product] [ExTRI; PMID 17968314]
- Rarg (Retinoic acid receptor gamma) induces transcription of [this gene product] [ExTRI; PMID 23264745]
- Rela (Transcription factor p65) induces transcription of [this gene product] [ExTRI, ReMap, DoRothEA confidence D; PMID 21357467]
- Runx1 regulates transcription of [this gene product] [PAZAR, DoRothEA confidence D; PMID 20019798]
- Smad1 (SMAD family member 1) induces transcription of [this gene product] [ExTRI; PMID 22072987]
- Smad6 (SMAD family member 6) induces transcription of [this gene product] [ExTRI; PMID 22072987]
- Sp1 induces transcription of [this gene product] [ExTRI; PMID 22689881]
- Spi1 (Transcription factor PU.1) induces transcription of [this gene product] [ExTRI, PAZAR, DoRothEA confidence D; PMID 23852375]
- Stat5a (Signal transducer and activator of transcription 5A) induces transcription of [this gene product] [ExTRI; PMID 24277936]
- Tbp (TATA-box-binding protein) induces transcription of [this gene product] [ExTRI; PMID 22848139]
- Tcf3 induces transcription of [this gene product] [ExTRI; PMID 23658527]
- Tfcp2 (Alpha-globin transcription factor CP2) induces transcription of [this gene product] [ExTRI; PMID 22698692]
- Tp53 (Cellular tumor antigen p53) induces transcription of [this gene product] [ExTRI, PAZAR, DoRothEA confidence D; PMID 22466965]
- Zkscan7 induces transcription of [this gene product] [ExTRI; PMID 20221260]
- Znf436 (Zinc finger protein 436) induces transcription of [this gene product] [ExTRI; PMID 17542650]
- Transcription factors without a cited paper, each regulates transcription of [this gene product]: Cdx2, Elf3, Eomes, Esrra, Fosl1, Fosl2, Foxa2, Foxm1, Foxo1, Gata1, Gata6, Hnf1b, Ikzf1, Jun, Klf3, Klf4, Mafb, Meis1, Meis2, Ncoa3, Nfic, Nr1h2, Nr2f2, Nr3c1, Nr5a2, Pax6, Pax8, Pbx2, Pdx1, Prdm1, Runx2, Smad3, Smad4, Tal1, Tcf4, Tead4, Tp73, Vdr, Zfp217, Zfp273, Zfp457, Zfp58, Zfp595, Zfp708, Zfp738, Zfp85, Znf728, Znf750 [ReMap, DoRothEA confidence D]; Cebpa [JASPAR, PAZAR, DoRothEA confidence C]; Cebpb, Jund [ENCODE-distal, ReMap, DoRothEA confidence D]; Ctcf, E2f1, Egr1, Foxp1, Gata2, Mitf, Prdm14, Stat1 [PAZAR, DoRothEA confidence D]; Ep300 [ENCODE-distal]; Fos [ENCODE-distal, PAZAR, ReMap, DoRothEA confidence B]; Gata3, Hnf4a, Tfap2c [PAZAR, ReMap, DoRothEA confidence B]

Target: Me3
Identifier: Q8BMF3
Protein name: NADP-dependent malic enzyme, mitochondrial